Murein Recycling in Lentibacter algarum DSM 24677
Subsystem of EMBL GEMs Lentibacter algarum DSM 24677, a genome-scale metabolic model of Lentibacter algarum DSM 24677. It holds 27 reactions and 26 genes.
The model file names no subsystems; reactions are grouped by the subsystem or pathway that their identifiers have in BiGG, VMH, KEGG or MetaCyc, so a group may be only a fragment of its pathway.

reaction | equation | compartment | EC | gene rule | PMID
MDDEP3pp: Murein D,D-endopeptidase (murein5px4p) (periplasm) | H2O + Two disacharide linked murein units, pentapeptide crosslinked tetrapeptide (A2pm->D-ala) (middle of chain) -> Two linked disacharide pentapeptide and tetrapeptide murein units (uncrosslinked, middle of chain) | periplasm | - | mepA or dacB | -
MDDEP4pp: Murein D,D-endopeptidase (murein4px4px4p) (periplasm) | H2O + Three disacharide linked murein units (tetrapeptide crosslinked tetrapeptide (A2pm->D-ala) & tetrapeptide corsslinked tetrapeptide (A2pm->D-ala)) (middle of chain) -> Three disacharide linked murein units (tetrapeptide crosslinked tetrapeptide (A2pm->D-ala), one uncrosslinked tetrapaptide) (middle of chain) | periplasm | - | mepA or dacB | -
MLTGY4pp: Murein lytic transglycosylase (murein4px4p4p) (periplasm) | Three disacharide linked murein units (tetrapeptide crosslinked tetrapeptide (A2pm->D-ala), one uncrosslinked tetrapaptide) (middle of chain) -> N-Acetyl-D-glucosamine(anhydrous)N-Acetylmuramyl-tetrapeptide + Two disacharide linked murein units, tetrapeptide corsslinked tetrapeptide (A2pm->D-ala) (middle of chain) | periplasm | - | DSM117340_RS02900 or DSM117340_RS03340 or WP_089888844.1 or DSM117340_RS08400 or DSM117340_RS07755 or WP_089893496.1 or WP_089893713.1 | -
AGM4PApp: N-Acetyl-D-glucosamine(anhydrous)N-Acetylmuramyl-tetrapeptide amidase (periplasm) | N-Acetyl-D-glucosamine(anhydrous)N-Acetylmuramyl-tetrapeptide + H2O -> L-alanine-D-glutamate-meso-2,6-diaminoheptanedioate-D-alanine + N-Acetyl-D-glucosamine(anhydrous)N-Acetylmuramic acid | periplasm | - | DSM117340_RS01185 or DSM117340_RS08800 | -
AGM4Pt2pp: GlcNAc-anhMurNAc tetrapeptide transport in via proton symport (periplasm) | N-Acetyl-D-glucosamine(anhydrous)N-Acetylmuramyl-tetrapeptide [periplasm] + H+ [periplasm] -> N-Acetyl-D-glucosamine(anhydrous)N-Acetylmuramyl-tetrapeptide [cytosol] + H+ [cytosol] | several | - | - | -
AGM4PA: N-Acetyl-D-glucosamine(anhydrous)N-Acetylmuramyl-tetrapeptide amidase | N-Acetyl-D-glucosamine(anhydrous)N-Acetylmuramyl-tetrapeptide + H2O -> L-alanine-D-glutamate-meso-2,6-diaminoheptanedioate-D-alanine + N-Acetyl-D-glucosamine(anhydrous)N-Acetylmuramic acid | cytosol | - | DSM117340_RS01185 or WP_089891532.1 | -
4PCP: Tetrapeptide L,D-carboxypeptidase | L-alanine-D-glutamate-meso-2,6-diaminoheptanedioate-D-alanine + H2O -> L-alanine-D-glutamate-meso-2,6-diaminoheptanedioate + D-Alanine | cytosol | - | - | -
LADGMDH: L-alanyl-gamma-D-glutamyl-meso-diaminopimelate hydrolase | L-alanine-D-glutamate-meso-2,6-diaminoheptanedioate + H2O -> Meso-2,6-Diaminoheptanedioate + L-alanine-D-glutamate | cytosol | - | - | -
ALAGLUE: L-alanyl-gamma-glutamate epimerase | L-alanine-D-glutamate <-> L-alanine-L-glutamate | cytosol | 5.1.1.20 | dgcA | -
LALGP: L-alanyl-gamma-L-glutamate peptidase | L-alanine-L-glutamate + H2O -> L-Alanine + L-Glutamate | cytosol | 3.4.13.18 | - | -
AGMH: N-Acetyl-D-glucosamine(anhydrous)N-Acetylmuramyl beta -1,4-N-acetylglucosaminidase | N-Acetyl-D-glucosamine(anhydrous)N-Acetylmuramic acid + H2O -> N-Acetyl-D-glucosamine + 1,6-anhydrous-N-Acetylmuramate | cytosol | - | nagZ | -
ACGAMK: N-acetylglucosamine kinase | N-Acetyl-D-glucosamine + ATP -> N-Acetyl-D-glucosamine 6-phosphate + ADP + H+ | cytosol | 2.7.1.59 | - | -
ANHMK: 1,6-anhydrous-N-Acetylmuramate kinase | 1,6-anhydrous-N-Acetylmuramate + ATP + H2O -> N-acetylmuramate 6-phosphate + ADP + H+ | cytosol | - | DSM117340_RS07810 | -
AGM4PH: N-Acetyl-D-glucosamine(anhydrous)N-Acetylmuramyl-tetrapeptide beta -1,4-N-acetylglucosaminidase | N-Acetyl-D-glucosamine(anhydrous)N-Acetylmuramyl-tetrapeptide + H2O -> N-Acetyl-D-glucosamine + 1,6-anhydrous-N-Acetylmuramyl-tetrapeptide | cytosol | - | nagZ | -
AM4PA: Anhydrous-N-Acetylmuramyl-tetrapeptide amidase | 1,6-anhydrous-N-Acetylmuramyl-tetrapeptide + H2O -> L-alanine-D-glutamate-meso-2,6-diaminoheptanedioate-D-alanine + 1,6-anhydrous-N-Acetylmuramate | cytosol | - | DSM117340_RS01185 or WP_089891532.1 | -
MDDEP1pp: Murein D,D-endopeptidase (murein4px4p) (periplasm) | H2O + Two disacharide linked murein units, tetrapeptide corsslinked tetrapeptide (A2pm->D-ala) (middle of chain) -> Two linked disacharide tetrapeptide murein units (uncrosslinked, middle of chain) | periplasm | - | mepA or dacB | -
MLTGY1pp: Murein lytic transglycosylase (murein4p4p) (periplasm) | Two linked disacharide tetrapeptide murein units (uncrosslinked, middle of chain) -> 2 N-Acetyl-D-glucosamine(anhydrous)N-Acetylmuramyl-tetrapeptide | periplasm | - | DSM117340_RS02900 or DSM117340_RS03340 or WP_089888844.1 or DSM117340_RS08400 or DSM117340_RS07755 or WP_089893496.1 or WP_089893713.1 | -
MLDEP1pp: Murein L,D-endopeptidase (murein3px3p) (periplasm) | H2O + Two disacharide linked murein units, tripeptide crosslinked tripeptide (A2pm->A2pm) (middle of chain) -> Two linked disacharide tripeptide murein units (uncrosslinked, middle of chain) | periplasm | - | DSM117340_RS02970 or DSM117340_RS02050 or DSM117340_RS11325 or DSM117340_RS08085 or WP_089893178.1 or WP_089893181.1 | -
MLTGY3pp: Murein lytic transglycosylase (murein3p3p) (periplasm) | Two linked disacharide tripeptide murein units (uncrosslinked, middle of chain) -> 2 N-Acetyl-D-glucosamine(anhydrous)N-Acetylmuramyl-tripeptide | periplasm | - | DSM117340_RS02900 or DSM117340_RS03340 or WP_089888844.1 or DSM117340_RS08400 or DSM117340_RS07755 or WP_089893496.1 or WP_089893713.1 | -
AGM3PApp: N-Acetyl-D-glucosamine(anhydrous)N-Acetylmuramyl-tripeptide amidase (periplasm) | N-Acetyl-D-glucosamine(anhydrous)N-Acetylmuramyl-tripeptide + H2O -> L-alanine-D-glutamate-meso-2,6-diaminoheptanedioate + N-Acetyl-D-glucosamine(anhydrous)N-Acetylmuramic acid | periplasm | - | DSM117340_RS01185 or DSM117340_RS08800 | -
3PEPTabcpp: Tripeptide (LalaDgluMdap) transport via ABC system (periplasm) | ATP [cytosol] + H2O [cytosol] + L-alanine-D-glutamate-meso-2,6-diaminoheptanedioate [periplasm] -> L-alanine-D-glutamate-meso-2,6-diaminoheptanedioate [cytosol] + ADP [cytosol] + H+ [cytosol] + Phosphate [cytosol] | several | - | DSM117340_RS04735 and DSM117340_RS07105 and DSM117340_RS12520 and DSM117340_RS12525 and DSM117340_RS13260 | -
AGM3Pt2pp: GlcNAc-anhMurNAc tripeptide transport in via proton symport (periplasm) | N-Acetyl-D-glucosamine(anhydrous)N-Acetylmuramyl-tripeptide [periplasm] + H+ [periplasm] -> N-Acetyl-D-glucosamine(anhydrous)N-Acetylmuramyl-tripeptide [cytosol] + H+ [cytosol] | several | - | - | -
AGM3PA: N-Acetyl-D-glucosamine(anhydrous)N-Acetylmuramyl-tripeptide amidase | N-Acetyl-D-glucosamine(anhydrous)N-Acetylmuramyl-tripeptide + H2O -> L-alanine-D-glutamate-meso-2,6-diaminoheptanedioate + N-Acetyl-D-glucosamine(anhydrous)N-Acetylmuramic acid | cytosol | - | DSM117340_RS01185 or WP_089891532.1 | -
AGM3PH: N-Acetyl-D-glucosamine(anhydrous)N-Acetylmuramyl-tripeptide beta -1,4-N-acetylglucosaminidase | N-Acetyl-D-glucosamine(anhydrous)N-Acetylmuramyl-tripeptide + H2O -> N-Acetyl-D-glucosamine + 1,6-anhydrous-N-Acetylmuramyl-tripeptide | cytosol | - | nagZ | -
AM3PA: Anhydrous-N-Acetylmuramyl-tripeptide amidase | 1,6-anhydrous-N-Acetylmuramyl-tripeptide + H2O -> L-alanine-D-glutamate-meso-2,6-diaminoheptanedioate + 1,6-anhydrous-N-Acetylmuramate | cytosol | - | DSM117340_RS01185 or WP_089891532.1 | -
MLDEP2pp: Murein L,D-endopeptidase (murein5px3p) (periplasm) | H2O + Two disacharide linked murein units, pentapeptide corsslinked tripeptide (A2pm->A2pm) (middle of chain) -> Two linked disacharide pentapeptide and tripeptide murein units (uncrosslinked, middle of chain) | periplasm | - | DSM117340_RS02970 or DSM117340_RS02050 or DSM117340_RS11325 or DSM117340_RS08085 or WP_089893178.1 or WP_089893181.1 | -
MLTGY2pp: Murein lytic transglycosylase (murein4p3p) (periplasm) | Two linked disacharide tetrapeptide and tripeptide murein units (uncrosslinked, middle of chain) -> N-Acetyl-D-glucosamine(anhydrous)N-Acetylmuramyl-tripeptide + N-Acetyl-D-glucosamine(anhydrous)N-Acetylmuramyl-tetrapeptide | periplasm | - | DSM117340_RS02900 or DSM117340_RS03340 or WP_089888844.1 or DSM117340_RS08400 or DSM117340_RS07755 or WP_089893496.1 or WP_089893713.1 | -

Genes: DSM117340_RS04735, DSM117340_RS07105, DSM117340_RS12520, DSM117340_RS12525, DSM117340_RS13260, DSM117340_RS01185, WP_089891532.1, DSM117340_RS08800, nagZ, dgcA, DSM117340_RS07810, mepA, dacB, DSM117340_RS02970, DSM117340_RS02050, DSM117340_RS11325, DSM117340_RS08085, WP_089893178.1, WP_089893181.1, DSM117340_RS02900, DSM117340_RS03340, WP_089888844.1, DSM117340_RS08400, DSM117340_RS07755, WP_089893496.1, WP_089893713.1